# Quorum sensing - Corynebacterium argentoratense
KEGG pathway caz02024
Organism: Corynebacterium argentoratense (Prokaryotes > Bacteria > Actinomycetota > Corynebacterium)
Projected from a reference pathway through KEGG orthologs, so not all of it need apply to this organism.
Class: Cellular Processes > Cellular community - prokaryotes

Genes:
  CARG_09585: hypothetical protein [K01657; EC 4.1.3.27]
  CARG_09590: hypothetical protein [K01658; EC 4.1.3.27]
  CARG_06745: phospho-2-dehydro-3-deoxyheptonate aldolase [K01626; EC 2.5.1.54]
  CARG_01610: hypothetical protein [K07667]
  CARG_00865: long-chain fatty acid--CoA ligase [K01897; EC 6.2.1.3]
  CARG_07200: acyl-CoA synthetase [K01897; EC 6.2.1.3]
  CARG_00615: Crp/Fnr family transcriptional regulator [K10914]
  CARG_03610: hypothetical protein [K15580]
  CARG_05915: hypothetical protein [K15580]
  CARG_08905: hypothetical protein [K15580]
  CARG_03615: ABC transporter permease [K15581]
  CARG_03620: peptide ABC transporter permease [K15582]
  CARG_03625: ABC transporter ATP-binding protein [K10823]
  CARG_05380: hypothetical protein [K02035]
  CARG_07255: hypothetical protein [K02035]
  CARG_07370: hypothetical protein [K02035]
  CARG_07525: hypothetical protein [K02035]
  CARG_07645: hypothetical protein [K02035]
  CARG_07260: hypothetical protein [K02033]
  CARG_07375: hypothetical protein [K02033]
  CARG_07530: hypothetical protein [K02033]
  CARG_07640: hypothetical protein [K02033]
  CARG_07265: hypothetical protein [K02034]
  CARG_07380: hypothetical protein [K02034]
  CARG_07635: hypothetical protein [K02034]
  CARG_07270: hypothetical protein [K02031]
  CARG_07385: hypothetical protein [K02031]
  CARG_07630: hypothetical protein [K02031]
  CARG_09400: hypothetical protein [K03217]
  CARG_09685: hypothetical protein [K03217]
  CARG_01130: hypothetical protein [K03073]
  CARG_05115: preprotein translocase subunit SecG [K03075]
  secY (CARG_01460): preprotein translocase subunit SecY [K03076]
  CARG_01865: hypothetical protein [K03070; EC 7.4.2.8]
  CARG_04555: hypothetical protein [K03070; EC 7.4.2.8]
  CARG_06130: hypothetical protein [K03110]
  CARG_06115: signal recognition particle [K03106; EC 3.6.5.4]
